S-adenosyl-L-methionine biosynthesis in Providencia heimbachae ATCC 35613

Class: Amino-acid biosynthesis. Proteins placed by automatic annotation (unreviewed entries).

Sub-pathway: S-adenosyl-L-methionine from L-methionine
Step 1 of 1: methionine adenosyltransferase (EC 2.5.1.6). Genes: metK (M998_3302, A0A1B7JKA4)
  L-methionine + ATP + H2O = S-adenosyl-L-methionine + phosphate + diphosphate [RHEA:21080]
